Sulfur metabolism in Orrella dioscoreae
Subsystem of EMBL GEMs Orrella dioscoreae, a genome-scale metabolic model of Orrella dioscoreae. It holds 4 reactions and 4 genes.
The model file names no subsystems; reactions are grouped by the subsystem or pathway that their identifiers have in BiGG, VMH, KEGG or MetaCyc, so a group may be only a fragment of its pathway.

- Adenosine 5'-phosphosulfate + Reduced thioredoxin → AMP + 2 H+ + Sulfite + Oxidized thioredoxin in the cytosol. Adenosine 5'-phosphosulfate reductase; (EC 1.8.4.10), encoded by WP_098020871.1.
- 5 H+ + 3 NADPH + Sulfite → 3 H2O + Hydrogen sulfide + 3 NADP+ in the cytosol. Sulfite reductase (NADPH2) (EC 1.8.1.2), no gene assigned.
- Reduced FMN + O2 + Taurine → Aminoacetaldehyde + FMN + H+ + H2O + Sulfite in the cytosol. FMNH2 dependent monooxygenase, encoded by WP_067758427.1.
- Aminoacetaldehyde + H2O + NAD+ → Glycine + 2 H+ + NADH in the cytosol. Aminoacetaldehyde oxidation, encoded by WP_067751156.1 or WP_082985273.1.